# Cysteine and methionine metabolism - Shewanella mesophila
KEGG pathway smes00270
Organism: Shewanella mesophila (Prokaryotes > Bacteria > other Gammaproteobacteria > Shewanella)
Projected from a reference pathway through KEGG orthologs, so not all of it need apply to this organism.
Only part of this genome's gene assignments is listed here.
Class: Metabolism > Amino acid metabolism

Methionine biosynthesis, aspartate => homoserine => methionine (module M00017, complete in this genome):
Step 1: L-Aspartate => 4-Phospho-L-aspartate. ATP + L-Aspartate <=> ADP + 4-Phospho-L-aspartate (R00480, EC 2.7.2.4). Catalysed by aspartate kinase: lysC (K0I73_15200); bifunctional aspartokinase / homoserine dehydrogenase 1: thrA (K0I73_13850); bifunctional aspartokinase / homoserine dehydrogenase 2: K0I73_16530.
Step 2: 4-Phospho-L-aspartate => L-Aspartate 4-semialdehyde. L-Aspartate 4-semialdehyde + Orthophosphate + NADP+ <=> 4-Phospho-L-aspartate + NADPH + H+ (R02291, EC 1.2.1.11). Catalysed by aspartate-semialdehyde dehydrogenase: K0I73_10890.
Step 3: L-Aspartate 4-semialdehyde <=> L-Homoserine. L-Homoserine + NAD+ <=> L-Aspartate 4-semialdehyde + NADH + H+ (R01773, EC 1.1.1.3). Catalysed by bifunctional aspartokinase / homoserine dehydrogenase 1: thrA; bifunctional aspartokinase / homoserine dehydrogenase 2: K0I73_16530. Alternatively: L-Homoserine + NADP+ <=> L-Aspartate 4-semialdehyde + NADPH + H+ (R01775, EC 1.1.1.3). Catalysed by bifunctional aspartokinase / homoserine dehydrogenase 1: thrA; bifunctional aspartokinase / homoserine dehydrogenase 2: K0I73_16530.
Step 4: L-Homoserine <=> O-Succinyl-L-homoserine. Succinyl-CoA + L-Homoserine <=> CoA + O-Succinyl-L-homoserine (R01777, EC 2.3.1.46). Catalysed by homoserine O-succinyltransferase/O-acetyltransferase: metA (K0I73_06580).
Step 5: O-Succinyl-L-homoserine => L-Cystathionine. O-Succinyl-L-homoserine + L-Cysteine <=> L-Cystathionine + Succinate (R03260, EC 2.5.1.48). Catalysed by cystathionine gamma-synthase: metB (K0I73_16535).
Step 6: From the product of step 3: L-Homoserine => O-Phospho-L-homoserine. ATP + L-Homoserine <=> ADP + O-Phospho-L-homoserine (R01771, EC 2.7.1.39). Catalysed by homoserine kinase: thrB (K0I73_13845).
Step 7: O-Phospho-L-homoserine => L-Cystathionine. Reaction R13363.
Step 8: L-Cystathionine => L-Homocysteine. L-Cystathionine + H2O <=> L-Homocysteine + Ammonia + Pyruvate (R01286, EC 4.4.1.13). Catalysed by cysteine-S-conjugate beta-lyase: K0I73_08305.
Step 9: L-Homocysteine => L-Methionine. 5-Methyltetrahydrofolate + L-Homocysteine <=> Tetrahydrofolate + L-Methionine (R00946, EC 2.1.1.13). Catalysed by 5-methyltetrahydrofolate--homocysteine methyltransferase: metH (K0I73_15305). Alternatively: 5-Methyltetrahydropteroyltri-L-glutamate + L-Homocysteine <=> Tetrahydropteroyltri-L-glutamate + L-Methionine (R04405, EC 2.1.1.14). Catalysed by 5-methyltetrahydropteroyltriglutamate--homocysteine methyltransferase: metE (K0I73_04490).

Cysteine biosynthesis, serine => cysteine (module M00021, complete in this genome):
Step 1: L-Serine <=> O-Acetyl-L-serine. L-Serine + Acetyl-CoA <=> O-Acetyl-L-serine + CoA (R00586, EC 2.3.1.30). Catalysed by serine O-acetyltransferase: cysE (K0I73_10945).
Step 2: O-Acetyl-L-serine + Hydrogen sulfide => L-Cysteine. O-Acetyl-L-serine + Hydrogen sulfide <=> L-Cysteine + Acetate (R00897, EC 2.5.1.47). Catalysed by cysteine synthase: cysK (K0I73_07400), K0I73_08895.

Methionine salvage pathway (module M00034, partly present):
Step 1: L-Methionine => S-Adenosyl-L-methionine. Orthophosphate + Diphosphate + S-Adenosyl-L-methionine <=> ATP + L-Methionine + H2O (R00177, EC 2.5.1.6). Catalysed by S-adenosylmethionine synthetase: metK (K0I73_15600).
Step 2: S-Adenosyl-L-methionine => S-Adenosylmethioninamine. S-Adenosyl-L-methionine + H+ <=> S-Adenosylmethioninamine + CO2 (R00178, EC 4.1.1.50). Catalysed by S-adenosylmethionine decarboxylase: K0I73_07595.
Step 3: S-Adenosylmethioninamine => 5'-Methylthioadenosine. S-Adenosylmethioninamine + Putrescine <=> 5'-Methylthioadenosine + Spermidine (R01920, EC 2.5.1.16). Catalysed by spermidine synthase: K0I73_03395.
Step 4: 5'-Methylthioadenosine => 5-Methylthio-D-ribose. 5'-Methylthioadenosine + H2O <=> Adenine + 5-Methylthio-D-ribose (R01401, EC 3.2.2.9). Catalysed by adenosylhomocysteine nucleosidase: mtnN (K0I73_14115).
Step 5: 5-Methylthio-D-ribose => S-Methyl-5-thio-D-ribose 1-phosphate. Reaction R04143.
* Alternative to steps 4-5: 5'-Methylthioadenosine => S-Methyl-5-thio-D-ribose 1-phosphate. 5'-Methylthioadenosine + Orthophosphate <=> Adenine + S-Methyl-5-thio-D-ribose 1-phosphate (R01402, EC 2.4.2.28). Catalysed by purine-nucleoside/S-methyl-5'-thioadenosine phosphorylase / adenosine deaminase: pgeF (K0I73_04660).
Step 6: S-Methyl-5-thio-D-ribose 1-phosphate => S-Methyl-5-thio-D-ribulose 1-phosphate. Reaction R04420.
Step 7: S-Methyl-5-thio-D-ribulose 1-phosphate => 2,3-Diketo-5-methylthiopentyl-1-phosphate. Reaction R07392.
Step 8: 2,3-Diketo-5-methylthiopentyl-1-phosphate => 2-Hydroxy-3-keto-5-methylthiopentenyl-1-phosphate. Reaction R07393.
Step 9: 2-Hydroxy-3-keto-5-methylthiopentenyl-1-phosphate => 1,2-Dihydroxy-5-(methylthio)pent-1-en-3-one. Reaction R07394.
* Alternative to steps 8-9: 2,3-Diketo-5-methylthiopentyl-1-phosphate => 1,2-Dihydroxy-5-(methylthio)pent-1-en-3-one. 2,3-Diketo-5-methylthiopentyl-1-phosphate + H2O <=> 1,2-Dihydroxy-5-(methylthio)pent-1-en-3-one + Orthophosphate (R07395, EC 3.1.3.77). Catalysed by enolase-phosphatase E1: mtnC (K0I73_18695).
Step 10: 1,2-Dihydroxy-5-(methylthio)pent-1-en-3-one => 4-Methylthio-2-oxobutanoic acid. Reaction R07364.
Step 11: 4-Methylthio-2-oxobutanoic acid => L-Methionine. 4-Methylthio-2-oxobutanoic acid + L-Glutamate <=> L-Methionine + 2-Oxoglutarate (R07396, EC 2.6.1.57). Catalysed by aromatic-amino-acid transaminase: K0I73_09545.

Cysteine biosynthesis, methionine => cysteine (module M00609, partly present):
Step 1: L-Methionine => S-Adenosyl-L-methionine. Reaction R00177 (metK), as in step 1 of module M00034.
Step 2: S-Adenosyl-L-methionine => S-Adenosyl-L-homocysteine. Reaction R10404.
Step 3: S-Adenosyl-L-homocysteine => S-Ribosyl-L-homocysteine. S-Adenosyl-L-homocysteine + H2O <=> S-Ribosyl-L-homocysteine + Adenine (R00194, EC 3.2.2.9). Catalysed by adenosylhomocysteine nucleosidase: mtnN.
Step 4: S-Ribosyl-L-homocysteine => L-Homocysteine. S-Ribosyl-L-homocysteine <=> (S)-4,5-Dihydroxypentane-2,3-dione + L-Homocysteine (R01291, EC 4.4.1.21). Catalysed by S-ribosylhomocysteine lyase: luxS (K0I73_05115).
Step 5: L-Homocysteine => L-Cystathionine. Reaction R10305.
Step 6: L-Cystathionine <=> L-Cysteine. Reaction R01001.

Further reactions:
* S-Adenosyl-L-methionine => S-Adenosyl-L-homocysteine. S-Adenosyl-L-methionine + DNA cytosine <=> S-Adenosyl-L-homocysteine + 5-Methylcytosine in DNA (R04858, EC 2.1.1.37). Catalysed by DNA (cytosine-5)-methyltransferase 1: K0I73_04015.
* L-Methionine => Methanethiol. L-Methionine + H2O <=> Methanethiol + Ammonia + 2-Oxobutanoate (R00654, EC 4.4.1.11). Catalysed by methionine-gamma-lyase: K0I73_06870.
* Methanethiol => L-Methionine. O-Acetyl-L-homoserine + Methanethiol <=> L-Methionine + Acetate (R00651, EC 2.5.1.49). Catalysed by O-acetylhomoserine (thiol)-lyase: K0I73_05840.
* L-Homoserine => O-Acetyl-L-homoserine. Acetyl-CoA + L-Homoserine <=> CoA + O-Acetyl-L-homoserine (R01776, EC 2.3.1.31). Catalysed by homoserine O-succinyltransferase/O-acetyltransferase: metA.
* O-Acetyl-L-homoserine => L-Homocysteine. O-Acetyl-L-homoserine + Hydrogen sulfide <=> L-Homocysteine + Acetate (R01287, EC 2.5.1.49). Catalysed by O-acetylhomoserine (thiol)-lyase: K0I73_05840.
* O-Acetyl-L-homoserine => L-Homocysteine. O-Acetyl-L-homoserine + Thiosulfate + Thioredoxin + H+ <=> L-Homocysteine + Sulfite + Thioredoxin disulfide + Acetate (R02026). Catalysed by cystathionine gamma-synthase: metB; O-acetylhomoserine (thiol)-lyase: K0I73_05840.
* O-Acetyl-L-homoserine => L-Cystathionine. O-Acetyl-L-homoserine + L-Cysteine <=> L-Cystathionine + Acetate (R03217, EC 2.5.1.48). Catalysed by cystathionine gamma-synthase: metB.
* O-Succinyl-L-homoserine => 2-Oxobutanoate. O-Succinyl-L-homoserine + H2O <=> 2-Oxobutanoate + Succinate + Ammonia (R00999, EC 2.5.1.48). Catalysed by cystathionine gamma-synthase: metB.
* 2-Oxobutanoate <=> (S)-2-Aminobutanoate. (S)-2-Aminobutanoate + 2-Oxoglutarate <=> 2-Oxobutanoate + L-Glutamate (R10991, EC 2.6.1.42). Catalysed by branched-chain amino acid aminotransferase: K0I73_01295, K0I73_01345.
* (S)-2-Aminobutanoate => gamma-L-Glutamyl-L-2-aminobutyrate. ATP + L-Glutamate + (S)-2-Aminobutanoate <=> ADP + Orthophosphate + gamma-L-Glutamyl-L-2-aminobutyrate (R10993, EC 6.3.2.2). Catalysed by glutamate---cysteine ligase: gshA (K0I73_13050).
* O-Succinyl-L-homoserine => L-Homocysteine. O-Succinyl-L-homoserine + Hydrogen sulfide <=> L-Homocysteine + Succinate (R01288, EC 2.5.1.48). Catalysed by cystathionine gamma-synthase: metB.
* L-Cysteine <=> Pyruvate. L-Cysteine + H2O <=> Hydrogen sulfide + Pyruvate + Ammonia (R00782, EC 4.4.1.13). Catalysed by cysteine-S-conjugate beta-lyase: K0I73_08305.
* 3-Sulfino-L-alanine => 3-Sulfinylpyruvate. 3-Sulfino-L-alanine + 2-Oxoglutarate <=> 3-Sulfinylpyruvate + L-Glutamate (R02619, EC 2.6.1.1). Catalysed by aspartate aminotransferase: K0I73_09200.
* Mercaptopyruvate => Pyruvate. Mercaptopyruvate + Thioredoxin <=> Hydrogen sulfide + Pyruvate + Thioredoxin disulfide (R03105, EC 2.8.1.2). Catalysed by thiosulfate/3-mercaptopyruvate sulfurtransferase: K0I73_14340.
* L-Cysteine <=> Mercaptopyruvate. L-Cysteine + 2-Oxoglutarate <=> Mercaptopyruvate + Glutamate (R00896, EC 2.6.1.1). Catalysed by aspartate aminotransferase: K0I73_09200.
* L-Cysteate <=> 3-Sulfopyruvate. L-Cysteate + 2-Oxoglutarate <=> 3-Sulfopyruvate + L-Glutamate (R02433, EC 2.6.1.1). Catalysed by aspartate aminotransferase: K0I73_09200.
* L-Cysteine <=> D-Cysteine (R00903, EC 5.1.1.10). Catalysed by amino-acid racemase: K0I73_09790.
* L-Cystine => Thiocysteine. L-Cystine + H2O <=> Pyruvate + Ammonia + Thiocysteine (R02408, EC 4.4.1.13). Catalysed by cysteine-S-conjugate beta-lyase: K0I73_08305.
* L-Serine => Dehydroalanine. L-Serine <=> Dehydroalanine + H2O (R00590, EC 4.3.1.17). Catalysed by L-serine dehydratase: K0I73_07620, K0I73_15650.
* O-Phospho-L-serine <=> 3-Phosphonooxypyruvate. O-Phospho-L-serine + 2-Oxoglutarate <=> 3-Phosphonooxypyruvate + L-Glutamate (R04173, EC 2.6.1.52). Catalysed by phosphoserine aminotransferase: serC (K0I73_09195).
* 3-Phosphonooxypyruvate <=> 3-Phospho-D-glycerate. 3-Phospho-D-glycerate + NAD+ <=> 3-Phosphonooxypyruvate + NADH + H+ (R01513, EC 1.1.1.95). Catalysed by D-3-phosphoglycerate dehydrogenase / 2-oxoglutarate reductase: serA (K0I73_16190).
* O-Phospho-L-serine => L-Cysteine. O-Phospho-L-serine + Hydrogen sulfide <=> L-Cysteine + Orthophosphate (R07274, EC 2.5.1.47). Catalysed by cysteine synthase: cysK, K0I73_08895.
* L-Methionine S-oxide => L-Methionine. L-Methionine + Thioredoxin disulfide + H2O <=> L-Methionine S-oxide + Thioredoxin (R02025, EC 1.8.4.14). Catalysed by L-methionine (R)-S-oxide reductase: K0I73_08360.
* (2R)-3-Sulfolactate <=> 3-Sulfopyruvate. (2R)-3-Sulfolactate + NAD+ <=> 3-Sulfopyruvate + NADH + H+ (R07136, EC 1.1.1.37). Catalysed by malate dehydrogenase: mdh (K0I73_14800).

Modules complete in this genome:
* Cysteine biosynthesis, serine => cysteine (M00021)
* Methionine biosynthesis, aspartate => homoserine => methionine (M00017)
